A KEGG organism pathway
Organism: Candidatus Accumulibacter cognatus (Prokaryotes > Bacteria > Betaproteobacteria > Accumulibacter)
Derived from the reference map by orthology, which does not show that the pathway is active here.
Only part of this genome's gene assignments is listed here.

## Interactions and regulation (reference wiring, genes placed by orthology)
Orthophosphate is linked to phoR (relation type not given).
phoR activates phoB by phosphorylation.
creC activates creB by phosphorylation.
Nitrogen is linked to glnL (relation type not given).
glnL activates ntrC by phosphorylation.
ntrC induces expression of glnA.
HWD57_22285 [cheR] activates HWD57_11615 [mcp]/HWD57_11730 [mcp]/HWD57_17095 [mcp] by methylation.

## Genes
frdA (HWD57_15890): succinate dehydrogenase flavoprotein subunit [K00244; EC 1.3.5.1]
frdD (HWD57_15905): succinate dehydrogenase subunit D [K00247]
ccoN (HWD57_22790): cytochrome c oxidase cbb3-type subunit I [K00404; EC 7.1.1.9]
ccoO (HWD57_22785): cytochrome c oxidase cbb3-type subunit II [K00405]
ccoP (HWD57_22775): cytochrome c oxidase cbb3-type subunit III [K00406]
petA (HWD57_07460): ubiquinol-cytochrome c reductase iron-sulfur subunit [K00411; EC 7.1.1.8]
petA (HWD57_14355): ubiquinol-cytochrome c reductase iron-sulfur subunit [K00411; EC 7.1.1.8]
HWD57_07455: cytochrome bc complex cytochrome b subunit [K00412]
HWD57_22285: protein-glutamate O-methyltransferase CheR [K00575; EC 2.1.1.80]
kdpA (HWD57_01470): potassium-transporting ATPase potassium-binding subunit [K01546]
kdpB (HWD57_01475): potassium-transporting ATPase ATP-binding subunit [K01547; EC 7.2.2.6]
kdpC (HWD57_01480): potassium-transporting ATPase KdpC subunit [K01548]
wecB (HWD57_11385): UDP-N-acetylglucosamine 2-epimerase (non-hydrolysing) [K01791; EC 5.1.3.14]
glnA (HWD57_14555): glutamine synthetase [K01915; EC 6.3.1.2]
dnaA (HWD57_07880): chromosomal replication initiator protein [K02313]
flgM (HWD57_00565): negative regulator of flagellin synthesis FlgM [K02398]
nifA (HWD57_08205): Nif-specific regulatory protein [K02584]
HWD57_01365: HAMP domain-containing histidine kinase [K02668; EC 2.7.13.3]
HWD57_11615: methyl-accepting chemotaxis protein [K03406]
HWD57_11730: methyl-accepting chemotaxis protein [K03406]
HWD57_17095: methyl-accepting chemotaxis protein [K03406]
HWD57_16070: hydrogenase small subunit [K06282; EC 1.12.99.6]
phoR (HWD57_16775): two-component system, OmpR family, phosphate regulon sensor histidine kinase PhoR [K07636; EC 2.7.13.3]
HWD57_18120: two-component sensor histidine kinase [K07639; EC 2.7.13.3]
creC (HWD57_09200): two-component system, OmpR family, sensor histidine kinase CreC [K07641; EC 2.7.13.3]
phoB (HWD57_16770): two-component system, OmpR family, phosphate regulon response regulator PhoB [K07657]
creB (HWD57_09195): two-component system, OmpR family, catabolic regulation response regulator CreB [K07663]
glnL (HWD57_14565): two-component system, NtrC family, nitrogen regulation sensor histidine kinase GlnL [K07708; EC 2.7.13.3]
ntrC (HWD57_14570): two-component system, NtrC family, nitrogen regulation response regulator GlnG [K07712]
gltK (HWD57_09635): glutamate/aspartate transport system permease protein [K10002]
HWD57_09640: amino acid ABC transporter ATP-binding protein [K10004; EC 7.4.2.1]
dctP (HWD57_08955): TRAP transporter substrate-binding protein DctP [K11688]

Name of this pathway: Two-component system - Candidatus Accumulibacter cognatus
KEGG pathway acog02020
Class: Environmental Information Processing > Signal transduction
